Organism: Sandarakinorhabdus fusca. Proteins placed by automatic annotation (unreviewed entries).

Member: enoyl-[acyl-carrier-protein] reductase (NADH) (EC 1.3.1.9). Genes: fabI (F3168_05560, A0A7C9KM43)
  a 2,3-saturated acyl-[ACP] + NAD(+) = a (2E)-enoyl-[ACP] + NADH + H(+) [RHEA:10240]
Member: beta-ketoacyl-[acyl-carrier-protein] synthase III (EC 2.3.1.180). Genes: fabH (F3168_01560, A0A7C9GT59)
  malonyl-[ACP] + acetyl-CoA + H(+) = 3-oxobutanoyl-[ACP] + CO2 + CoA [RHEA:12080]
Member: 3-oxoacyl-[acyl-carrier-protein] reductase (EC 1.1.1.100). Genes: fabG (F3168_15205, A0A7C9KJW1)
  a (3R)-hydroxyacyl-[ACP] + NADP(+) = a 3-oxoacyl-[ACP] + NADPH + H(+) [RHEA:17397]
Member: beta-ketoacyl-[acyl-carrier-protein] synthase I (EC 2.3.1.41); beta-ketoacyl-[acyl-carrier-protein] synthase II (EC 2.3.1.179). Genes: fabF (F3168_15195, A0A7C9GX06)
  a fatty acyl-[ACP] + malonyl-[ACP] + H(+) = a 3-oxoacyl-[ACP] + holo-[ACP] + CO2 [RHEA:22836]
  (9Z)-hexadecenoyl-[ACP] + malonyl-[ACP] + H(+) = 3-oxo-(11Z)-octadecenoyl-[ACP] + holo-[ACP] + CO2 [RHEA:55040]
Other members. Genes: accB (F3168_04980, A0A7C9GNY0), acpP (F3168_15200, A0A7C9KK82)

Pathway: fatty acid biosynthesis (lipid metabolism) in Sandarakinorhabdus fusca.
